Organism: Ictidomys tridecemlineatus
Source: Rat Genome Database Pathway Ontology annotations
Evidence codes: ISO sequence orthology

Genes annotated directly: ISO from SMPDB (14):
Hyou1, Slc22a8, Ptgs1, Sdf2l1, Ptgs2, Pdia2, Pdia6, Ppib, Dnajb11, Hspa5, Pdia4, Hsp90b1, Erp29, Slc22a6

Pathway: ibuprofen pharmacokinetics pathway
The pathway of processing - absorption, distribution, metabolism or elimination - of ibuprofen. The drug is used in the treatment of pain and inflammation. Genetic variations can result in changes in the availability of the drug.
Identifier: PW:0001469
Parent terms: is a ibuprofen drug pathway
